Pathway: Amino sugar and nucleotide sugar metabolism - Couchioplanes caeruleus
KEGG pathway ccaz00520
Organism: Couchioplanes caeruleus (Prokaryotes > Bacteria > Actinomycetota > Couchioplanes)
Projected from a reference pathway through KEGG orthologs, so not all of it need apply to this organism.
Class: Metabolism > Carbohydrate metabolism

## UDP-MurNAc biosynthesis, Fru-6P => UDP-MurNAc (module M00995, complete in this genome)
(1) D-Fructose 6-phosphate => D-Glucosamine 6-phosphate. L-Glutamine + D-Fructose 6-phosphate <=> L-Glutamate + D-Glucosamine 6-phosphate (R00768, EC 2.6.1.16). Catalysed by glutamine---fructose-6-phosphate transaminase (isomerizing): COUCH_06440, glmS (COUCH_34965).
(2) D-Glucosamine 6-phosphate <=> alpha-D-Glucosamine 1-phosphate. alpha-D-Glucosamine 1-phosphate <=> D-Glucosamine 6-phosphate (R02060, EC 5.4.2.10). Catalysed by phosphoglucosamine mutase: glmM (COUCH_34980).
(3) alpha-D-Glucosamine 1-phosphate => N-Acetyl-alpha-D-glucosamine 1-phosphate. Acetyl-CoA + alpha-D-Glucosamine 1-phosphate <=> CoA + N-Acetyl-alpha-D-glucosamine 1-phosphate (R05332, EC 2.3.1.157). Catalysed by bifunctional UDP-N-acetylglucosamine pyrophosphorylase / glucosamine-1-phosphate N-acetyltransferase: glmU (COUCH_04260).
(4) N-Acetyl-alpha-D-glucosamine 1-phosphate => UDP-N-acetyl-alpha-D-glucosamine. UTP + N-Acetyl-alpha-D-glucosamine 1-phosphate <=> Diphosphate + UDP-N-acetyl-alpha-D-glucosamine (R00416, EC 2.7.7.23). Catalysed by bifunctional UDP-N-acetylglucosamine pyrophosphorylase / glucosamine-1-phosphate N-acetyltransferase: glmU.
(5) UDP-N-acetyl-alpha-D-glucosamine => UDP-N-acetyl-3-(1-carboxyvinyl)-D-glucosamine. Phosphoenolpyruvate + UDP-N-acetyl-alpha-D-glucosamine <=> UDP-N-acetyl-3-(1-carboxyvinyl)-D-glucosamine + Orthophosphate (R00660, EC 2.5.1.7). Catalysed by UDP-N-acetylglucosamine 1-carboxyvinyltransferase: murA (COUCH_07215), murA (COUCH_30310).
(6) UDP-N-acetyl-3-(1-carboxyvinyl)-D-glucosamine => UDP-N-acetylmuramate. UDP-N-acetylmuramate + NAD+ <=> UDP-N-acetyl-3-(1-carboxyvinyl)-D-glucosamine + NADH + H+ (R03191, EC 1.3.1.98). Catalysed by UDP-N-acetylmuramate dehydrogenase: COUCH_03360. Alternatively: UDP-N-acetylmuramate + NADP+ <=> UDP-N-acetyl-3-(1-carboxyvinyl)-D-glucosamine + NADPH + H+ (R03192, EC 1.3.1.98). Catalysed by UDP-N-acetylmuramate dehydrogenase: COUCH_03360.

## UDP-Glc biosynthesis, Glc => UDP-Glc (module M00549, complete in this genome)
(1) alpha-D-Glucose => alpha-D-Glucose 6-phosphate. ATP + alpha-D-Glucose <=> ADP + alpha-D-Glucose 6-phosphate (R01786, EC 2.7.1.2). Catalysed by glucokinase: COUCH_03040, COUCH_18975, COUCH_30135. Alternatively: Polyphosphate + alpha-D-Glucose <=> Polyphosphate + alpha-D-Glucose 6-phosphate (R02189, EC 2.7.1.63). Catalysed by polyphosphate glucokinase: COUCH_09405, COUCH_17860.
(2) alpha-D-Glucose 6-phosphate <=> D-Glucose 1-phosphate. D-Glucose 1-phosphate <=> alpha-D-Glucose 6-phosphate (R00959, EC 5.4.2.2). Catalysed by phosphoglucomutase: pgm (COUCH_20405).
(3) D-Glucose 1-phosphate <=> UDP-glucose. UTP + D-Glucose 1-phosphate <=> Diphosphate + UDP-glucose (R00289, EC 2.7.7.9). Catalysed by UTP--glucose-1-phosphate uridylyltransferase: COUCH_04085.

## GDP-Man biosynthesis, Fru-6P => GDP-Man (module M01000, complete in this genome)
(1) D-Fructose 6-phosphate <=> D-Mannose 6-phosphate. D-Mannose 6-phosphate <=> D-Fructose 6-phosphate (R00772, EC 5.3.1.8). Catalysed by mannose-6-phosphate isomerase: manA (COUCH_33890); glucose/mannose-6-phosphate isomerase: COUCH_33900.
(2) D-Mannose 6-phosphate <=> D-Mannose 1-phosphate (R01818, EC 5.4.2.8). Catalysed by phosphomannomutase: COUCH_04505, COUCH_33910.
(3) D-Mannose 1-phosphate <=> GDP-mannose. GTP + D-Mannose 1-phosphate <=> Diphosphate + GDP-mannose (R00885, EC 2.7.7.13). Catalysed by mannose-1-phosphate guanylyltransferase: COUCH_33995.

## UDP-Gal biosynthesis, Gal => UDP-Gal (module M00554, complete in this genome)
(1) alpha-D-Galactose => alpha-D-Galactose 1-phosphate. ATP + alpha-D-Galactose <=> ADP + alpha-D-Galactose 1-phosphate (R01092, EC 2.7.1.6). Catalysed by galactokinase: galK (COUCH_04340).
(2) alpha-D-Galactose 1-phosphate <=> UDP-alpha-D-galactose. UDP-glucose + alpha-D-Galactose 1-phosphate <=> D-Glucose 1-phosphate + UDP-alpha-D-galactose (R00955, EC 2.7.7.12). Catalysed by UDPglucose--hexose-1-phosphate uridylyltransferase: galT (COUCH_34620).

## Further reactions
* N-Acetylmuramic acid alpha-1-phosphate => UDP-N-acetylmuramate. N-Acetylmuramic acid alpha-1-phosphate + UTP <=> UDP-N-acetylmuramate + Diphosphate (R11025, EC 2.7.7.99). Catalysed by N-acetyl-alpha-D-muramate 1-phosphate uridylyltransferase: COUCH_30210.
* UDP-glucose => UDP-glucuronate. UDP-glucose + H2O + 2 NAD+ <=> UDP-glucuronate + 2 NADH + 2 H+ (R00286, EC 1.1.1.22). Catalysed by UDPglucose 6-dehydrogenase: COUCH_17685, COUCH_34080.
* UDP-glucose <=> UDP-alpha-D-galactose (R00291, EC 5.1.3.2). Catalysed by UDP-glucose 4-epimerase: galE (COUCH_04345).
* UDP-N-acetyl-alpha-D-glucosamine <=> UDP-N-acetyl-D-mannosamine (R00420, EC 5.1.3.14). Catalysed by UDP-N-acetylglucosamine 2-epimerase (non-hydrolysing): wecB (COUCH_02070).
* Chitin => N-Acetyl-D-glucosamine. Chitin + H2O <=> N-Acetyl-D-glucosamine + Chitin (R01206, EC 3.2.1.14). Catalysed by chitinase: COUCH_36665, COUCH_30025, COUCH_30705, COUCH_30865, COUCH_06685, COUCH_06795.
* N-Acetyl-D-glucosamine 6-phosphate => D-Glucosamine 6-phosphate. N-Acetyl-D-glucosamine 6-phosphate + H2O <=> D-Glucosamine 6-phosphate + Acetate (R02059, EC 3.5.1.25). Catalysed by N-acetylglucosamine-6-phosphate deacetylase: nagA (COUCH_03035).
* Chitosan => D-Glucosaminide. Chitosan + H2O <=> D-Glucosaminide + Chitosan (R02833, EC 3.2.1.132). Catalysed by chitosanase: COUCH_02870, COUCH_06340.
* Chitin => Chitobiose. Chitin + H2O <=> Chitobiose + Chitin (R02334, EC 3.2.1.14). Catalysed by chitinase: COUCH_36665, COUCH_30025, COUCH_30705, COUCH_30865, COUCH_06685, COUCH_06795.
* Chitobiose => N-Acetyl-D-glucosamine. Chitobiose + H2O <=> 2 N-Acetyl-D-glucosamine (R00022, EC 3.2.1.52). Catalysed by beta-N-acetylhexosaminidase: COUCH_07410, COUCH_09725, COUCH_12900, COUCH_19440, COUCH_30935; hexosaminidase: COUCH_02330, COUCH_32725.
* N-Acetylmuramic acid 6-phosphate <=> N-Acetyl-D-glucosamine 6-phosphate. (R)-Lactate + N-Acetyl-D-glucosamine 6-phosphate <=> N-Acetylmuramic acid 6-phosphate + H2O (R08555, EC 4.2.1.126). Catalysed by N-acetylmuramic acid 6-phosphate etherase: murQ (COUCH_19455).
* alpha-D-Glucose 6-phosphate <=> beta-D-Fructose 6-phosphate (R02740, EC 5.3.1.9). Catalysed by glucose-6-phosphate isomerase: pgi (COUCH_19780), COUCH_29040; glucose/mannose-6-phosphate isomerase: COUCH_33900.
* alpha-D-Glucose 6-phosphate <=> D-Fructose 6-phosphate (R13199, EC 5.3.1.9). Catalysed by glucose-6-phosphate isomerase: pgi, COUCH_29040; glucose/mannose-6-phosphate isomerase: COUCH_33900.
* D-Glucose 1-phosphate <=> ADP-glucose. ATP + D-Glucose 1-phosphate <=> Diphosphate + ADP-glucose (R00948, EC 2.7.7.27). Catalysed by glucose-1-phosphate adenylyltransferase: glgC (COUCH_21475).
* 1,4-beta-D-Xylan => D-Xylose. D-Xylose + 1,4-beta-D-Xylan <=> 1,4-beta-D-Xylan + H2O (R01433, EC 3.2.1.37). Catalysed by xylan 1,4-beta-xylosidase: COUCH_27410.
* Arabinan => L-Arabinose. Arabinan + H2O <=> Arabinan + L-Arabinose (R01762, EC 3.2.1.55). Catalysed by alpha-L-arabinofuranosidase: COUCH_04305, COUCH_13785; arabinoxylan arabinofuranohydrolase: COUCH_13745; non-reducing end alpha-L-arabinofuranosidase: COUCH_09810, COUCH_25880, COUCH_27045.
* D-Fructose => D-Fructose 6-phosphate. ATP + D-Fructose <=> ADP + D-Fructose 6-phosphate (R00760, EC 2.7.1.4). Catalysed by fructokinase: COUCH_28780.

## Other genes on the map
* COUCH_05635: nucleotide sugar dehydrogenase [K13015; EC 1.1.1.136]
* COUCH_08090: nucleotide sugar dehydrogenase [K13015; EC 1.1.1.136]
* COUCH_19560: Gfo/Idh/MocA family oxidoreductase [K13020; EC 1.1.1.335]
* pseB (COUCH_36960): UDP-N-acetylglucosamine 4,6-dehydratase (inverting) [K15894; EC 4.2.1.115]
* COUCH_00760: NAD-dependent epimerase/dehydratase family protein [K12454; EC 5.1.3.10]

## Compounds on the reference map, across all species
UDP-glucose; D-Glucose; UDP-N-acetyl-alpha-D-glucosamine; UDP-alpha-D-galactose; D-Fructose 6-phosphate; D-Fructose; GDP-mannose; D-Glucose 1-phosphate; CMP-N-acetylneuraminate; N-Acetyl-D-glucosamine; D-Mannose; UDP-glucuronate; D-Xylose; UDP-D-xylose; D-Glucuronate; UDP-N-acetyl-D-galactosamine; D-Arabinose; L-Arabinose; alpha-D-Glucose; N-Acetylneuraminate; D-Mannose 6-phosphate; GDP-L-fucose; D-Glucosamine; D-Galacturonate; D-Glucosamine 6-phosphate; N-Acetyl-D-glucosamine 6-phosphate; GDP-glucose; alpha-D-Galactose 1-phosphate; Chitin; ADP-glucose; CDP-glucose; UDP-D-galacturonate; D-Mannose 1-phosphate; N-Acetyl-D-mannosamine; alpha-D-Glucose 6-phosphate; Pectin; Chitosan; UDP-L-arabinose; GDP-D-mannuronate; alpha-D-Galactose; Ferricytochrome b5; Ferrocytochrome b5; L-Fucose; UDP-N-acetylmuramate; N-Acetyl-D-galactosamine; UDP-N-acetyl-D-mannosamine; CDP-4-dehydro-6-deoxy-D-glucose; GDP-4-dehydro-6-deoxy-D-mannose; UDP-apiose; Chitobiose; CDP-abequose; UDP-L-rhamnose; GDP-L-galactose; 1,4-beta-D-Xylan; Arabinan; N-Acetylmuramate; GDP-6-deoxy-D-talose; L-Fucose 1-phosphate; GDP-6-deoxy-D-mannose; N-Glycoloyl-neuraminate; CDP-3,6-dideoxy-D-glucose; CDP-3,6-dideoxy-D-mannose; CMP-N-glycoloylneuraminate; UDP-alpha-D-galactofuranose; beta-L-Arabinose 1-phosphate; 1-Phospho-alpha-D-galacturonate; UDP-4-dehydro-6-deoxy-D-glucose; N-Acetyl-D-mannosamine 6-phosphate; CDP-4-dehydro-3,6-dideoxy-D-glucose; N-Acetyl-alpha-D-glucosamine 1-phosphate; UDP-N-acetyl-2-amino-2-deoxy-D-glucuronate; UDP-2-acetamido-4-dehydro-2,6-dideoxyglucose; UDP-2-acetamido-4-amino-2,4,6-trideoxy-alpha-D-glucose; UDP-N-acetyl-3-(1-carboxyvinyl)-D-glucosamine; D-Glucuronate 1-phosphate; D-Glucosaminide; alpha-D-Glucosamine 1-phosphate; UDP-N-acetyl-D-mannosaminouronate; N-Acetylneuraminate 9-phosphate; D-Galactosamine 6-phosphate; UDP-6-sulfoquinovose; UDP-N-acetyl-D-galactosaminuronic acid; GDP-L-gulose; UDP-L-Ara4N; UDP-L-Ara4FN; UDP-L-Ara4O; Undecaprenyl phosphate alpha-L-Ara4FN; Undecaprenyl phosphate alpha-L-Ara4N; alpha-D-Arabinopyranose 1-phosphate; N-Acetylmuramic acid 6-phosphate; GDP-D-arabinopyranose; CDP-4-dehydro-3,6-dideoxy-D-glucose epimer; CDP-ascarylose; UDP-4-keto-rhamnose; N-Acetyl-alpha-D-galactosamine 1-phosphate; UDP-L-arabinofuranose; UDP-2,3-diacetamido-2,3-dideoxy-alpha-D-glucuronate; UDP-2,3-diacetamido-2,3-dideoxy-alpha-D-mannuronate; 1,6-Anhydro-N-acetyl-beta-muramate; UDP-2-acetamido-2,6-dideoxy-beta-L-arabino-hexos-4-ulose; UDP-4-amino-4,6-dideoxy-N-acetyl-beta-L-altrosamine; UDP-2,4-bis(acetamido)-2,4,6-trideoxy-beta-L-altropyranose; 2,4-Bis(acetamido)-2,4,6-trideoxy-beta-L-altropyranose; Pseudaminic acid; CMP-pseudaminic acid; UDP-N,N'-diacetylbacillosamine; UDP-2-acetamido-3-amino-2,3-dideoxy-alpha-D-glucuronate; UDP-2-acetamido-2-deoxy-alpha-D-ribo-hex-3-uluronate; N,N'-Diacetyllegionaminate; CMP-N,N'-diacetyllegionaminate; 2,4-Diacetamido-2,4,6-trideoxy-D-mannopyranose; GDP-4-amino-4,6-dideoxy-alpha-D-mannose; GDP-4-acetamido-4,6-dideoxy-alpha-D-mannose; 3-Deoxy-D-glycero-D-galacto-non-2-ulopyranosonate; N-Acetylmuramic acid alpha-1-phosphate; 3-Deoxy-D-glycero-D-galacto-non-2-ulopyranosonate 9-phosphate; CMP-3-deoxy-D-glycero-D-galacto-non-2-ulopyranosonate; alpha-D-Galactosamine 1-phosphate

## Modules complete in this genome
* UDP-Glc biosynthesis, Glc => UDP-Glc (M00549)
* UDP-Gal biosynthesis, Gal => UDP-Gal (M00554)
* UDP-GlcNAc biosynthesis, prokaryotes, Fru-6P => UDP-GlcNAc (M00909)
* UDP-MurNAc biosynthesis, Fru-6P => UDP-MurNAc (M00995)
* GDP-Man biosynthesis, Fru-6P => GDP-Man (M01000)

## Related pathways
* Glycolysis / Gluconeogenesis; Pentose and glucuronate interconversions; Fructose and mannose metabolism; Galactose metabolism; Ascorbate and aldarate metabolism; Starch and sucrose metabolism; Polyketide sugar unit biosynthesis; Acarbose and validamycin biosynthesis; Lipopolysaccharide biosynthesis; Peptidoglycan biosynthesis
